One carbon pool by folate in Rickettsia honei RB
Subsystem of 1175313.3 (emmamglass/ProbioticsAndWomensHealth), a genome-scale metabolic model of Rickettsia honei RB. It holds 10 reactions and 7 genes.
The model file names no subsystems; reactions are grouped by the subsystem or pathway that their identifiers have in BiGG, VMH, KEGG or MetaCyc, so a group may be only a fragment of its pathway.
The model names genes by KEGG entries, such as rco:RC0279. These are probably homologs, not this organism's own genes.

1. 10-Formyltetrahydrofolate:L-methionyl-tRNA N-formyltransferase, EC 2.1.2.9
   10-Formyltetrahydrofolate + L-Methionyl-tRNA ⇌ Tetrahydrofolate + N-Formylmethionyl-tRNA + H+  (cytosol)
   Genes: rco:RC0279 or bbgw:UT28_C0001G0808 or tmr:Tmar_0918

2. 5,6,7,8-Tetrahydrofolate:Nadp+ Oxidoreductase, EC 1.5.1.3
   Folate + 2 NADPH + 2 H+ ⇌ 2 NADP + Tetrahydrofolate  (cytosol)
   Genes: rfe:RF_0038 or rri:A1G_00215

3. 5,6,7,8-tetrahydrofolate:NADP+ oxidoreductase, EC 1.5.1.3
   NADP + Tetrahydrofolate ⇌ NADPH + H+ + Dihydrofolate  (cytosol)
   Genes: rfe:RF_0038 or rri:A1G_00215

4. Dihydrofolate:NAD+ oxidoreductase, EC 1.5.1.3
   Dihydrofolate + NAD ⇌ NADH + H+ + Folate  (cytosol)
   Genes: rfe:RF_0038 or rri:A1G_00215

5. 5,6,7,8-Tetrahydrofolate:NAD+ oxidoreductase, EC 1.5.1.3
   2 NAD + Tetrahydrofolate ⇌ 2 NADH + 2 H+ + Folate  (cytosol)
   Genes: rfe:RF_0038 or rri:A1G_00215

6. Dihydrofolate:NADP+ oxidoreductase, EC 1.5.1.3
   NADP + Dihydrofolate ⇌ NADPH + H+ + Folate  (cytosol)
   Genes: rfe:RF_0038 or rri:A1G_00215

7. 5,6,7,8-Tetrahydrofolate:NAD+ oxidoreductase, EC 1.5.1.3
   NADH + H+ + Dihydrofolate ⇌ NAD + Tetrahydrofolate  (cytosol)
   Genes: rfe:RF_0038 or rri:A1G_00215

8. Methenyltetrahydrofolate Cyclohydrolase, EC 3.5.4.9
   H+ + 10-Formyltetrahydrofolate ⇌ 5-10-Methenyltetrahydrofolate + H2O  (cytosol)
   Genes: rri:A1G_03600

9. Methylenetetrahydrofolate Dehydrogenase (Nadp+), EC 1.5.1.5
   NADPH + 5-10-Methenyltetrahydrofolate ⇌ NADP + 5-10-Methylenetetrahydrofolate  (cytosol)
   Genes: rri:A1G_03600

10. 5-Formyltetrahydrofolate Cyclo-Ligase, EC 6.3.3.2
   5-Formyltetrahydrofolate + ATP → ADP + Phosphate + 5-10-Methenyltetrahydrofolate  (cytosol)
   Genes: rri:A1G_04335

Genes: rco:RC0279, bbgw:UT28_C0001G0808, tmr:Tmar_0918, rfe:RF_0038, rri:A1G_00215, rri:A1G_03600, rri:A1G_04335